Pbk
Organism: Rattus norvegicus (translated from human by orthology)
Evidence: text mining, prediction, high-throughput screens or automatic expansion of pathway diagrams; not curated as such by hand
Identifier: A1L1J7

Text-mined or predicted regulation:
Transcription factors without a cited paper, each regulates transcription of Pbk: E2f4 [ENCODE-proximal, PAZAR, ReMap, DoRothEA confidence B]; Ets1, Hnf4a, Spi1, Zfp263 [PAZAR, DoRothEA confidence D]; Myc [RegNetwork, TRED, DoRothEA confidence D]; Tfap2c [ENCODE-proximal, HOCOMOCO, JASPAR, PAZAR, DoRothEA confidence C]
Phosphorylation at Ser59 by Cdk1 [Sparser; PMID 28780319]